Nucleotide Salvage Pathway in Pantoea ananatis LMG 20103
Subsystem of EMBL GEMs Pantoea ananatis LMG 20103, a genome-scale metabolic model of Pantoea ananatis LMG 20103. It holds 143 reactions and 97 genes.
The model file names no subsystems; reactions are grouped by the subsystem or pathway that their identifiers have in BiGG, VMH, KEGG or MetaCyc, so a group may be only a fragment of its pathway.

1. 2',3'-cyclic-nucleotide phosphodiesterase (UMP) (periplasm), EC 3.1.4.16
   2',3'-Cyclic UMP + H2O => 3'-UMP + H+  (periplasm)
   Genes: WP_041457831.1

2. 3'-nucleotidase (UMP) (periplasm), EC 3.1.3.6
   3'-UMP + H2O => Phosphate + Uridine  (periplasm)
   Genes: WP_041457831.1

3. 2',3'-cyclic-nucleotide phosphodiesterase (CMP) (periplasm), EC 3.1.4.16
   2',3'-Cyclic CMP + H2O => 3'-cmp + H+  (periplasm)
   Genes: WP_041457831.1

4. 3'-nucleotidase (CMP) (periplasm), EC 3.1.3.6
   3'-cmp + H2O => Cytidine + Phosphate  (periplasm)
   Genes: WP_041457831.1

5. 2',3'-cyclic-nucleotide phosphodiesterase (AMP) (periplasm), EC 3.1.4.16
   2',3'-Cyclic AMP + H2O => 3'-AMP + H+  (periplasm)
   Genes: WP_041457831.1

6. 3'-nucleotidase (AMP) (periplasm), EC 3.1.3.6
   3'-AMP + H2O => Adenosine + Phosphate  (periplasm)
   Genes: WP_041457831.1

7. 2',3'-cyclic-nucleotide phosphodiesterase (GMP) (periplasm), EC 3.1.4.16
   2',3'-Cyclic GMP + H2O => 3'-GMP + H+  (periplasm)
   Genes: WP_041457831.1

8. 3'-nucleotidase (GMP) (periplasm), EC 3.1.3.6
   3'-GMP + H2O => Guanosine + Phosphate  (periplasm)
   Genes: WP_041457831.1

9. Adenylate kinase, EC 2.7.4.3
   AMP + ATP <=> 2 ADP  (cytosol)
   Genes: WP_013024924.1

10. Adentylate kinase (GTP), EC 2.7.4.4
   AMP + GTP <=> ADP + GDP  (cytosol)
   Genes: WP_013024924.1

11. Adenylate cyclase, EC 4.6.1.1
   ATP => CAMP + Diphosphate  (cytosol)
   Genes: WP_013024068.1

12. 3',5'-cyclic-nucleotide phosphodiesterase, EC 3.1.4.53
   CAMP + H2O => AMP + H+  (cytosol)
   Genes: WP_013026692.1 or WP_013027882.1 or WP_014593851.1

13. ADPribose diphosphatase, EC 3.6.1.13
   ADPribose + H2O => AMP + 2 H+ + Alpha-D-Ribose 5-phosphate  (cytosol)
   Genes: WP_013025805.1 or WP_013027242.1 or WP_013027514.1

14. AMP nucleosidase, EC 3.2.2.4
   AMP + H2O => Adenine + Alpha-D-Ribose 5-phosphate  (cytosol)
   Genes: WP_013026254.1

15. Adenine phosphoribosyltransferase, EC 2.4.2.8
   Adenine + 5-Phospho-alpha-D-ribose 1-diphosphate => AMP + Diphosphate  (cytosol)
   Genes: WP_014604845.1 or WP_014606425.1

16. Purine-nucleoside phosphorylase (Adenosine), EC 2.4.2.1
   Adenosine + Phosphate <=> Adenine + Alpha-D-Ribose 1-phosphate  (cytosol)
   Genes: WP_013027168.1

17. Purine-nucleoside phosphorylase (Deoxyadenosine), EC 2.4.2.1
   Deoxyadenosine + Phosphate <=> 2-Deoxy-D-ribose 1-phosphate + Adenine  (cytosol)
   Genes: WP_013027168.1

18. Deoxyuridine phosphorylase, EC 2.4.2.4
   Deoxyuridine + Phosphate <=> 2-Deoxy-D-ribose 1-phosphate + Uracil  (cytosol)
   Genes: WP_013027168.1 or WP_013027170.1

19. Purine-nucleoside phosphorylase (Deoxyguanosine), EC 2.4.2.4
   Deoxyguanosine + Phosphate <=> 2-Deoxy-D-ribose 1-phosphate + Guanine  (cytosol)
   Genes: WP_013027168.1

20. Purine-nucleoside phosphorylase (Deoxyinosine), EC 2.4.2.4
   Deoxyinosine + Phosphate <=> 2-Deoxy-D-ribose 1-phosphate + Hypoxanthine  (cytosol)
   Genes: WP_013027168.1

21. Thymidine phosphorylase, EC 2.4.2.4
   Phosphate + Thymidine <=> 2-Deoxy-D-ribose 1-phosphate + Thymine  (cytosol)
   Genes: WP_013027170.1

22. Hypoxanthine dehydrogenase, EC 1.17.1.4
   H2O + Hypoxanthine + NAD+ => H+ + NADH + Xanthine  (cytosol)
   Genes: WP_013028040.1 or WP_013028041.1 or WP_014333021.1 or (WP_013025840.1 and WP_013028038.1)

23. Purine-nucleoside phosphorylase (Xanthosine), EC 2.4.2.1
   Phosphate + Xanthosine <=> Alpha-D-Ribose 1-phosphate + Xanthine  (cytosol)
   Genes: WP_013027168.1

24. Purine-nucleoside phosphorylase (Guanosine), EC 2.4.2.15
   Guanosine + Phosphate <=> Guanine + Alpha-D-Ribose 1-phosphate  (cytosol)
   Genes: WP_013027168.1

25. Guanine deaminase, EC 3.5.4.3
   Guanine + H+ + H2O => Ammonium + Xanthine  (cytosol)
   Genes: WP_024471971.1

26. Xanthine dehydrogenase, EC 1.17.1.4
   H2O + NAD+ + Xanthine => H+ + NADH + Urate  (cytosol)
   Genes: WP_013028040.1 or WP_013028041.1 or WP_014333021.1 or (WP_013025840.1 and WP_013028038.1)

27. Xanthine phosphoribosyltransferase, EC 2.4.2.8
   5-Phospho-alpha-D-ribose 1-diphosphate + Xanthine => Diphosphate + Xanthosine 5'-phosphate  (cytosol)
   Genes: WP_014604845.1 or WP_014606498.1

28. 5'-nucleotidase (XMP), EC 3.1.3.5
   H2O + Xanthosine 5'-phosphate => Phosphate + Xanthosine  (cytosol)
   Genes: WP_014594429.1 or WP_041457522.1

29. Xanthosine hydrolase, EC 3.2.2.1
   H2O + Xanthosine => D-Ribose + Xanthine  (cytosol)
   Genes: WP_013027635.1

30. Guanine phosphoribosyltransferase, EC 2.4.2.8
   Guanine + 5-Phospho-alpha-D-ribose 1-diphosphate => GMP + Diphosphate  (cytosol)
   Genes: WP_013024654.1 or WP_014606498.1

31. Guanylate kinase (GMP:ATP), EC 2.7.4.8
   ATP + GMP <=> ADP + GDP  (cytosol)
   Genes: WP_014332998.1

32. 5'-nucleotidase (GMP), EC 3.1.3.5
   GMP + H2O => Guanosine + Phosphate  (cytosol)
   Genes: WP_014594429.1 or WP_041457522.1

33. Guanosine kinase, EC 2.7.1.73
   ATP + Guanosine => ADP + GMP + H+  (cytosol)
   Genes: WP_029568497.1

34. Purine-nucleoside phosphorylase (Inosine), EC 2.4.2.15
   Inosine + Phosphate <=> Hypoxanthine + Alpha-D-Ribose 1-phosphate  (cytosol)
   Genes: WP_013027168.1

35. Hypoxanthine phosphoribosyltransferase (Hypoxanthine), EC 2.4.2.8
   Hypoxanthine + 5-Phospho-alpha-D-ribose 1-diphosphate => IMP + Diphosphate  (cytosol)
   Genes: WP_013024654.1 or WP_014604845.1 or WP_014606498.1

36. 5'-nucleotidase (IMP), EC 3.1.3.5
   H2O + IMP => Inosine + Phosphate  (cytosol)
   Genes: WP_014594429.1 or WP_041457522.1

37. Inosine hydrolase, EC 3.2.2.8
   H2O + Inosine => Hypoxanthine + D-Ribose  (cytosol)
   Genes: WP_013027635.1

38. Insosine kinase, EC 2.7.1.73
   ATP + Inosine => ADP + H+ + IMP  (cytosol)
   Genes: WP_029568497.1

39. Pyrimidine-nucleoside phosphorylase (uracil), EC 2.4.2.3
   Phosphate + Uridine <=> Alpha-D-Ribose 1-phosphate + Uracil  (cytosol)
   Genes: WP_013024093.1

40. Pyrimidine oxygenase
   H+ + NADH + O2 + Uracil => NAD+ + Ureidoacrylate peracid  (cytosol)
   Genes: (WP_013026122.1 and WP_019105820.1) or (WP_013027866.1 and WP_019105820.1)

41. Peroxyureidoacrylate hydrolase, EC 3.5.1.110
   H2O + Ureidoacrylate peracid => Carbamate + H+ + Peroxyaminoacrylate  (cytosol)
   Genes: WP_041458040.1

42. Carbamate deaminase, EC 4.2.1.104
   Carbamate + 2 H+ => CO2 + Ammonium  (cytosol)
   Genes: none (spontaneous)

43. Peroxyaminoacrylate reductase
   NADH + Peroxyaminoacrylate => 3-Aminoacrylate + H2O + NAD+  (cytosol)
   Genes: WP_013027868.1

44. 3-aminoacrylate hydrolase, EC 3.5.1.-
   3-Aminoacrylate + H+ + H2O => Malonate semialdehyde + Ammonium  (cytosol)
   Genes: WP_013027869.1

45. Malonic semialdehyde reductase, EC 1.1.1.298
   H+ + Malonate semialdehyde + NADPH => 3-Hydroxypropanoate + NADP+  (cytosol)
   Genes: WP_013027870.1 or WP_014605789.1

46. Uracil phosphoribosyltransferase, EC 2.4.2.9
   5-Phospho-alpha-D-ribose 1-diphosphate + Uracil => Diphosphate + UMP  (cytosol)
   Genes: WP_013026702.1

47. 5'-nucleotidase (UMP), EC 3.1.3.5
   H2O + UMP => Phosphate + Uridine  (cytosol)
   Genes: WP_013024073.1 or WP_014594429.1 or WP_014606646.1 or WP_041457522.1

48. Uridine kinase  ATPUridine, EC 2.7.1.48
   ATP + Uridine => ADP + H+ + UMP  (cytosol)
   Genes: WP_013027491.1

49. UMP kinase, EC 2.7.4.4
   ATP + UMP <=> ADP + UDP  (cytosol)
   Genes: WP_006117760.1 or WP_014606194.1

50. Uridine kinase (GTP:Uridine), EC 2.7.1.48
   GTP + Uridine => GDP + H+ + UMP  (cytosol)
   Genes: WP_013026389.1 or WP_013027491.1

51. Ap4A synthetase, EC 2.7.7
   2 ATP + H+ => P1,P4-Bis(5'-adenosyl) tetraphosphate + Diphosphate  (cytosol)
   Genes: WP_013026998.1

52. Ap4A hydrolase, EC 3.6.1.41
   P1,P4-Bis(5'-adenosyl) tetraphosphate + H2O => 2 ADP + 2 H+  (cytosol)
   Genes: WP_013024575.1

53. ATP amine hydrolysis (spontaneous), EC 3.5.4.18
   ATP + H+ + H2O => ITP + Ammonium  (cytosol)
   Genes: none (spontaneous)

54. Adentylate kinase (ITP)
   AMP + ITP <=> ADP + IDP  (cytosol)
   Genes: WP_013024924.1

55. Nucleoside-triphosphatase (ITP), EC 3.6.1.5
   H2O + ITP => H+ + IDP + Phosphate  (cytosol)
   Genes: WP_013024544.1 or WP_013027412.1

56. Nucleoside triphosphate pyrophosphorylase (itp), EC 3.6.1.8
   H2O + ITP => H+ + IMP + Diphosphate  (cytosol)
   Genes: WP_041457791.1

57. Cytosine deaminase, EC 3.5.4.1
   Cytosine + H+ + H2O => Ammonium + Uracil  (cytosol)
   Genes: WP_013024811.1 or WP_013027500.1 or WP_014605260.1

58. Cytidylate kinase (CMP), EC 2.7.4.25
   ATP + CMP <=> ADP + CDP  (cytosol)
   Genes: WP_014606194.1

59. Nucleoside-diphosphate kinase (ATP:CDP), EC 2.7.4.6
   ATP + CDP <=> ADP + CTP  (cytosol)
   Genes: WP_003848684.1 or WP_013024924.1

60. Nucleoside-triphosphatase (CTP), EC 3.6.1.5
   CTP + H2O => CDP + H+ + Phosphate  (cytosol)
   Genes: WP_013027412.1 or WP_013027794.1

61. Ribonucleoside-diphosphate reductase (CDP), EC 1.17.4.1
   CDP + Reduced thioredoxin => DCDP + H2O + Oxidized thioredoxin  (cytosol)
   Genes: WP_006121430.1 or WP_013026875.1 or (WP_013026495.1 and WP_014594159.1) or (WP_013026863.1 and WP_013026864.1) or (WP_006121430.1 and WP_013026495.1 and WP_014594159.1) or (WP_013026495.1 and WP_013026875.1 and WP_014594159.1)

62. Cytidylate kinase (dCMP), EC 2.7.4.25
   ATP + DCMP <=> ADP + DCDP  (cytosol)
   Genes: WP_014606194.1

63. Nucleoside-diphosphate kinase (ATP:dCDP), EC 2.7.4.6
   ATP + DCDP <=> ADP + DCTP  (cytosol)
   Genes: WP_003848684.1 or WP_013024924.1

64. DCTP deaminase, EC 3.5.4.13
   DCTP + H+ + H2O => DUTP + Ammonium  (cytosol)
   Genes: WP_013026388.1

65. DUTP diphosphatase, EC 3.6.1.23
   DUTP + H2O => DUMP + H+ + Diphosphate  (cytosol)
   Genes: WP_014333008.1

66. 5'-nucleotidase (dUMP), EC 3.1.3.89
   DUMP + H2O => Deoxyuridine + Phosphate  (cytosol)
   Genes: WP_013024073.1 or WP_013026517.1 or WP_014594429.1 or WP_014606646.1 or WP_041457522.1

67. Deoxyuridine kinase (ATP:Deoxyuridine), EC 2.7.1.21
   ATP + Deoxyuridine => ADP + DUMP + H+  (cytosol)
   Genes: WP_013025967.1

68. Thymidylate synthase, EC 2.1.1.45
   DUMP + 5,10-Methylenetetrahydrofolate => 7,8-Dihydrofolate + DTMP  (cytosol)
   Genes: WP_014594480.1 or WP_041457637.1

69. DTMP kinase, EC 2.7.4.9
   ATP + DTMP <=> ADP + DTDP  (cytosol)
   Genes: WP_013025371.1

70. Nucleoside-diphosphate kinase (ATP:dTDP), EC 2.7.4.6
   ATP + DTDP <=> ADP + DTTP  (cytosol)
   Genes: WP_003848684.1 or WP_013024924.1

71. Nucleoside triphosphate pyrophosphorylase (dttp), EC 3.6.1.19
   DTTP + H2O => DTMP + H+ + Diphosphate  (cytosol)
   Genes: WP_015699622.1

72. 5'-nucleotidase (dTMP), EC 3.1.3.89
   DTMP + H2O => Phosphate + Thymidine  (cytosol)
   Genes: WP_013024073.1 or WP_013026517.1 or WP_014594429.1 or WP_014606646.1 or WP_041457522.1

73. Thymidine kinase (ATP:thymidine), EC 2.7.1.21
   ATP + Thymidine => ADP + DTMP + H+  (cytosol)
   Genes: WP_013025967.1

74. Uridylate kinase (dUMP), EC 2.7.4.9
   ATP + DUMP <=> ADP + DUDP  (cytosol)
   Genes: WP_006117760.1

75. Nucleoside-diphosphate kinase (ATP:dUDP), EC 2.7.4.6
   ATP + DUDP <=> ADP + DUTP  (cytosol)
   Genes: WP_003848684.1 or WP_013024924.1

76. Nucleoside triphosphate pyrophosphorylase (dctp), EC 3.6.1.65
   DCTP + H2O => DCMP + H+ + Diphosphate  (cytosol)
   Genes: WP_015699622.1

77. 5'-nucleotidase (dCMP), EC 3.1.3.89
   DCMP + H2O => Deoxycytidine + Phosphate  (cytosol)
   Genes: WP_013026517.1 or WP_014594429.1 or WP_041457522.1

78. Deoxycytidine deaminase, EC 3.5.4.5
   Deoxycytidine + H+ + H2O => Deoxyuridine + Ammonium  (cytosol)
   Genes: WP_041457725.1

79. Ribonucleoside-diphosphate reductase (CDP) (glutaredoxin)
   CDP + Glutaredoxin (reduced) => DCDP + Glutaredoxin (oxidized) + H2O  (cytosol)
   Genes: (WP_013025197.1 and WP_013026863.1 and WP_013026864.1) or (WP_013026863.1 and WP_013026864.1 and WP_014605953.1)

80. Nucleoside triphosphate pyrophosphorylase (ctp), EC 3.6.1.8
   CTP + H2O => CMP + H+ + Diphosphate  (cytosol)
   Genes: WP_015699622.1

81. Ribonucleoside triphosphate reductase  CTP, EC 1.17.4.2
   CTP + Reduced thioredoxin => DCTP + H2O + Oxidized thioredoxin  (cytosol)
   Genes: WP_013024369.1

82. Ribonucleoside-triphosphate reductase (CTP) (flavodoxin)
   CTP + Flavodoxin (reduced) - obsolete => DCTP + H2O + Flavodoxin (oxidized) - obsolete  (cytosol)
   Genes: (WP_006118431.1 and WP_013024369.1) or (WP_013024369.1 and WP_013027050.1) or (WP_006118431.1 and WP_013024368.1 and WP_013024369.1 and WP_013027699.1) or (WP_013024368.1 and WP_013024369.1 and WP_013027050.1 and WP_013027699.1)

83. Ribonucleoside-triphosphate reductase (CTP) (flavodoxin)
   CTP + 2 Flavodoxin reduced + 2 H+ => DCTP + 2 Flavodoxin semi oxidized + H2O  (cytosol)
   Genes: (WP_006118431.1 and WP_013024369.1) or (WP_013024369.1 and WP_013027050.1) or (WP_006118431.1 and WP_013024368.1 and WP_013024369.1 and WP_013027699.1) or (WP_013024368.1 and WP_013024369.1 and WP_013027050.1 and WP_013027699.1)

84. Diguanylate cyclase
   2 GTP => 2 Diphosphate + Cyclic diguanosine monophosphate  (cytosol)
   Genes: WP_001157751.1 or WP_013024506.1 or WP_013024548.1 or WP_013024615.1 or WP_013024616.1 or WP_013025670.1 or WP_013026114.1 or WP_013027166.1 or WP_013027882.1 or WP_014594286.1 or WP_014605742.1 or WP_024472018.1 or WP_029568702.1 or WP_041457818.1 or WP_041457924.1

85. GTP diphosphohydrolase, EC 3.6.1.5
   GTP + 2 H2O => GMP + 2 H+ + 2 Phosphate  (cytosol)
   Genes: WP_013024024.1

86. GTP amine hydrolysis (spontaneous)
   GTP + H+ + H2O => Ammonium + XTP  (cytosol)
   Genes: none (spontaneous)

87. Nucleoside triphosphate pyrophosphorylase (xtp), EC 3.6.1.66
   H2O + XTP => H+ + Diphosphate + Xanthosine 5'-phosphate  (cytosol)
   Genes: WP_041457791.1

88. Linear diguanylate phosphodiesterase
   H2O + 5-Phosphoguanylyl(3->5)guanosine => 2 GMP + H+  (cytosol)

89. Nucleoside-diphosphate kinase (ATP:GDP), EC 2.7.4.6
   ATP + GDP <=> ADP + GTP  (cytosol)
   Genes: WP_003848684.1 or WP_013024924.1

90. Nucleoside-diphosphate kinase (ATP:UDP), EC 2.7.4.6
   ATP + UDP <=> ADP + UTP  (cytosol)
   Genes: WP_003848684.1 or WP_013024924.1

91. Nucleoside triphosphate pyrophosphorylase (utp), EC 3.6.1.8
   H2O + UTP => H+ + Diphosphate + UMP  (cytosol)
   Genes: WP_015699622.1

92. Ribonucleoside triphosphate reductase  UTP, EC 1.17.4.2
   Reduced thioredoxin + UTP => DUTP + H2O + Oxidized thioredoxin  (cytosol)
   Genes: WP_013024369.1

93. Ribonucleoside-triphosphate reductase (UTP) (flavodoxin)
   UTP + Flavodoxin (reduced) - obsolete => DUTP + H2O + Flavodoxin (oxidized) - obsolete  (cytosol)
   Genes: (WP_006118431.1 and WP_013024369.1) or (WP_013024369.1 and WP_013027050.1) or (WP_006118431.1 and WP_013024368.1 and WP_013024369.1 and WP_013027699.1) or (WP_013024368.1 and WP_013024369.1 and WP_013027050.1 and WP_013027699.1)

94. Ribonucleoside-triphosphate reductase (UTP) (flavodoxin)
   2 Flavodoxin reduced + 2 H+ + UTP => DUTP + 2 Flavodoxin semi oxidized + H2O  (cytosol)
   Genes: (WP_006118431.1 and WP_013024369.1) or (WP_013024369.1 and WP_013027050.1) or (WP_006118431.1 and WP_013024368.1 and WP_013024369.1 and WP_013027699.1) or (WP_013024368.1 and WP_013024369.1 and WP_013027050.1 and WP_013027699.1)

95. Nicotinate-nucleotide adenylyltransferase, EC 2.7.7.18
   ATP + H+ + Nicotinate D-ribonucleotide <=> Deamino-NAD+ + Diphosphate  (cytosol)
   Genes: WP_041457535.1

96. 5'-nucleotidase (XMP), EC 3.1.3.5
   H2O + Xanthosine 5'-phosphate => Phosphate + Xanthosine  (periplasm)
   Genes: WP_041457522.1

97. 5'-nucleotidase (IMP), EC 3.1.3.5
   H2O + IMP => Inosine + Phosphate  (periplasm)
   Genes: WP_041457522.1

98. 5'-nucleotidase (dIMP) (periplasm)
   DIMP + H2O => Deoxyinosine + Phosphate  (periplasm)
   Genes: WP_041457522.1

99. 5'-nucleotidase (dUMP), EC 3.1.3.89
   DUMP + H2O => Deoxyuridine + Phosphate  (periplasm)
   Genes: WP_041457522.1

100. 5'-nucleotidase (UMP), EC 3.1.3.5
   H2O + UMP => Phosphate + Uridine  (periplasm)
   Genes: WP_041457522.1

101. 5'-nucleotidase (dCMP), EC 3.1.3.89
   DCMP + H2O => Deoxycytidine + Phosphate  (periplasm)
   Genes: WP_041457522.1

102. 5'-nucleotidase (CMP), EC 3.1.3.91
   CMP + H2O => Cytidine + Phosphate  (cytosol)
   Genes: WP_014594429.1 or WP_041457522.1

103. Cytidine deaminase, EC 3.5.4.5
   Cytidine + H+ + H2O => Ammonium + Uridine  (cytosol)
   Genes: WP_041457725.1

104. Cytidine kinase (GTP), EC 2.7.1.48
   Cytidine + GTP => CMP + GDP + H+  (cytosol)
   Genes: WP_013026389.1 or WP_013027491.1

105. 5'-nucleotidase (CMP), EC 3.1.3.91
   CMP + H2O => Cytidine + Phosphate  (periplasm)
   Genes: WP_041457522.1

106. 5'-nucleotidase (dTMP), EC 3.1.3.89
   DTMP + H2O => Phosphate + Thymidine  (periplasm)
   Genes: WP_041457522.1

107. 5'-nucleotidase (dAMP), EC 3.1.3.89
   DAMP + H2O => Deoxyadenosine + Phosphate  (periplasm)
   Genes: WP_041457522.1

108. 5'-nucleotidase (AMP), EC 3.1.3.5
   AMP + H2O => Adenosine + Phosphate  (cytosol)
   Genes: WP_014594429.1 or WP_041457522.1

109. Adenosine deaminase, EC 3.5.4.4
   Adenosine + H+ + H2O => Inosine + Ammonium  (cytosol)
   Genes: WP_041457625.1

110. Adenosine kinase, EC 2.7.1.74
   Adenosine + ATP => ADP + AMP + H+  (cytosol)
   Genes: WP_013024924.1

111. 5'-nucleotidase (AMP), EC 3.1.3.5
   AMP + H2O => Adenosine + Phosphate  (periplasm)
   Genes: WP_041457522.1

112. 5'-nucleotidase (dGMP), EC 3.1.3.89
   DGMP + H2O => Deoxyguanosine + Phosphate  (periplasm)
   Genes: WP_041457522.1

113. 5'-nucleotidase (GMP), EC 3.1.3.5
   GMP + H2O => Guanosine + Phosphate  (periplasm)
   Genes: WP_041457522.1

114. Nucleoside-triphosphatase (GTP), EC 3.6.5.6
   GTP + H2O => GDP + H+ + Phosphate  (cytosol)
   Genes: WP_013027412.1 or WP_013027794.1

115. Nucleoside-triphosphatase (GTP) (periplasm), EC 3.6.5.6
   GTP + H2O => GDP + H+ + Phosphate  (periplasm)
   Genes: WP_041457514.1

116. Nucleoside triphosphate pyrophosphorylase (gtp), EC 3.6.1.8
   GTP + H2O => GMP + H+ + Diphosphate  (cytosol)
   Genes: WP_013024622.1 or WP_015699622.1

117. Nucleoside triphosphate pyrophosphorylase (atp), EC 3.6.1.8
   ATP + H2O => AMP + H+ + Diphosphate  (cytosol)
   Genes: WP_015699622.1

118. Nucleoside triphosphate tripolyhydrolase
   GTP + H2O => Guanosine + Inorganic triphosphate  (cytosol)
   Genes: WP_013024678.1

119. Ribonucleoside-diphosphate reductase (ADP), EC 1.17.4.1
   ADP + Reduced thioredoxin => DADP + H2O + Oxidized thioredoxin  (cytosol)
   Genes: WP_006121430.1 or WP_013026875.1 or (WP_013026495.1 and WP_014594159.1) or (WP_006121430.1 and WP_013026495.1 and WP_014594159.1) or (WP_013026495.1 and WP_013026875.1 and WP_014594159.1)

120. Deoxyadenylate kinase, EC 2.7.4.3
   ATP + DAMP <=> ADP + DADP  (cytosol)
   Genes: WP_013024924.1 or WP_022623180.1

121. Nucleoside-diphosphate kinase (ATP:dADP), EC 2.7.4.6
   ATP + DADP <=> ADP + DATP  (cytosol)
   Genes: WP_003848684.1 or WP_013024924.1

122. DATP amine hydrolysis (spontaneous)
   DATP + H+ + H2O => DITP + Ammonium  (cytosol)
   Genes: none (spontaneous)

123. Nucleoside triphosphate pyrophosphorylase (ditp), EC 3.6.1.66
   DITP + H2O => DIMP + H+ + Diphosphate  (cytosol)
   Genes: WP_041457791.1

124. 5'-nucleotidase (dIMP)
   DIMP + H2O => Deoxyinosine + Phosphate  (cytosol)
   Genes: WP_013026517.1 or WP_014594429.1

125. Nucleoside triphosphate pyrophosphorylase (datp), EC 3.6.1.19
   DATP + H2O => DAMP + H+ + Diphosphate  (cytosol)
   Genes: WP_013026082.1 or WP_015699622.1

126. 5'-nucleotidase (dAMP), EC 3.1.3.89
   DAMP + H2O => Deoxyadenosine + Phosphate  (cytosol)
   Genes: WP_013026517.1 or WP_014594429.1 or WP_041457522.1

127. Deoxyadenosine deaminase, EC 3.5.4.4
   Deoxyadenosine + H+ + H2O => Deoxyinosine + Ammonium  (cytosol)
   Genes: WP_041457625.1

128. Ribonucleoside-diphosphate reductase (ADP) (glutaredoxin)
   ADP + Glutaredoxin (reduced) => DADP + Glutaredoxin (oxidized) + H2O  (cytosol)
   Genes: (WP_013025197.1 and WP_013026863.1 and WP_013026864.1) or (WP_013026863.1 and WP_013026864.1 and WP_014605953.1)

129. Ribonucleoside-diphosphate reductase (GDP), EC 1.17.4.1
   GDP + Reduced thioredoxin => DGDP + H2O + Oxidized thioredoxin  (cytosol)
   Genes: WP_006121430.1 or WP_013026875.1 or (WP_013026495.1 and WP_014594159.1) or (WP_006121430.1 and WP_013026495.1 and WP_014594159.1) or (WP_013026495.1 and WP_013026875.1 and WP_014594159.1)

130. Deoxyguanylate kinase (dGMP:ATP), EC 2.7.4.8
   ATP + DGMP <=> ADP + DGDP  (cytosol)
   Genes: WP_014332998.1

131. Nucleoside-diphosphate kinase (ATP:dGDP), EC 2.7.4.6
   ATP + DGDP <=> ADP + DGTP  (cytosol)
   Genes: WP_003848684.1 or WP_013024924.1

132. Nucleoside triphosphate pyrophosphorylase (dgtp), EC 3.6.1.19
   DGTP + H2O => DGMP + H+ + Diphosphate  (cytosol)
   Genes: WP_013024622.1 or WP_015699622.1

133. 5'-nucleotidase (dGMP), EC 3.1.3.89
   DGMP + H2O => Deoxyguanosine + Phosphate  (cytosol)
   Genes: WP_013026517.1 or WP_014594429.1 or WP_041457522.1

134. Nucleoside triphosphate tripolyhydrolase, EC 3.1.5.1
   DGTP + H2O => Deoxyguanosine + Inorganic triphosphate  (cytosol)
   Genes: WP_013024678.1

135. Ribonucleoside-diphosphate reductase (GDP) (glutaredoxin)
   GDP + Glutaredoxin (reduced) => DGDP + Glutaredoxin (oxidized) + H2O  (cytosol)
   Genes: (WP_013025197.1 and WP_013026863.1 and WP_013026864.1) or (WP_013026863.1 and WP_013026864.1 and WP_014605953.1)

136. Ribonucleoside-diphosphate reductase (UDP), EC 1.17.4.1
   Reduced thioredoxin + UDP => DUDP + H2O + Oxidized thioredoxin  (cytosol)
   Genes: WP_006121430.1 or WP_013026875.1 or (WP_013026495.1 and WP_014594159.1) or (WP_006121430.1 and WP_013026495.1 and WP_014594159.1) or (WP_013026495.1 and WP_013026875.1 and WP_014594159.1)

137. Ribonucleoside-diphosphate reductase (UDP) (glutaredoxin)
   Glutaredoxin (reduced) + UDP => DUDP + Glutaredoxin (oxidized) + H2O  (cytosol)
   Genes: (WP_013025197.1 and WP_013026863.1 and WP_013026864.1) or (WP_013026863.1 and WP_013026864.1 and WP_014605953.1)

138. Ribonucleoside triphosphate reductase  ATP, EC 1.17.4.2
   ATP + Reduced thioredoxin => DATP + H2O + Oxidized thioredoxin  (cytosol)
   Genes: WP_013024369.1

139. Ribonucleoside-triphosphate reductase (ATP) (flavodoxin)
   ATP + Flavodoxin (reduced) - obsolete => DATP + H2O + Flavodoxin (oxidized) - obsolete  (cytosol)
   Genes: (WP_006118431.1 and WP_013024369.1) or (WP_013024369.1 and WP_013027050.1) or (WP_006118431.1 and WP_013024368.1 and WP_013024369.1 and WP_013027699.1) or (WP_013024368.1 and WP_013024369.1 and WP_013027050.1 and WP_013027699.1)

140. Ribonucleoside-triphosphate reductase (ATP) (flavodoxin)
   ATP + 2 Flavodoxin reduced + 2 H+ => DATP + 2 Flavodoxin semi oxidized + H2O  (cytosol)
   Genes: (WP_006118431.1 and WP_013024369.1) or (WP_013024369.1 and WP_013027050.1) or (WP_006118431.1 and WP_013024368.1 and WP_013024369.1 and WP_013027699.1) or (WP_013024368.1 and WP_013024369.1 and WP_013027050.1 and WP_013027699.1)

141. Ribonucleoside triphosphate reductase  GTP, EC 1.17.4.2
   GTP + Reduced thioredoxin => DGTP + H2O + Oxidized thioredoxin  (cytosol)
   Genes: WP_013024369.1

142. Ribonucleoside-triphosphate reductase (GTP) (flavodoxin)
   GTP + Flavodoxin (reduced) - obsolete => DGTP + H2O + Flavodoxin (oxidized) - obsolete  (cytosol)
   Genes: (WP_006118431.1 and WP_013024369.1) or (WP_013024369.1 and WP_013027050.1) or (WP_006118431.1 and WP_013024368.1 and WP_013024369.1 and WP_013027699.1) or (WP_013024368.1 and WP_013024369.1 and WP_013027050.1 and WP_013027699.1)

143. Ribonucleoside-triphosphate reductase (GTP) (flavodoxin)
   2 Flavodoxin reduced + GTP + 2 H+ => DGTP + 2 Flavodoxin semi oxidized + H2O  (cytosol)
   Genes: (WP_006118431.1 and WP_013024369.1) or (WP_013024369.1 and WP_013027050.1) or (WP_006118431.1 and WP_013024368.1 and WP_013024369.1 and WP_013027699.1) or (WP_013024368.1 and WP_013024369.1 and WP_013027050.1 and WP_013027699.1)